Organism: Rhizopus microsporus ATCC 52813. Proteins placed by automatic annotation (unreviewed entries).

Sub-pathway: L-glutamate 5-semialdehyde from L-glutamate
Step 2 of 2: glutamate-5-semialdehyde dehydrogenase (EC 1.2.1.41). Genes: RHIMIDRAFT_203354 (A0A2G4ST98)
  L-glutamate 5-semialdehyde + phosphate + NADP(+) = L-glutamyl 5-phosphate + NADPH + H(+) [RHEA:19541]

Sub-pathway: L-glutamate 5-semialdehyde from L-ornithine
Step 1 of 1: ornithine aminotransferase (EC 2.6.1.13). Genes: RHIMIDRAFT_205589 (A0A2G4SN19)
  a 2-oxocarboxylate + L-ornithine = L-glutamate 5-semialdehyde + an L-alpha-amino acid [RHEA:13877]

Sub-pathway: L-proline from L-glutamate 5-semialdehyde
Step 1 of 1: pyrroline-5-carboxylate reductase (EC 1.5.1.2). Genes: RHIMIDRAFT_73598 (A0A2G4SIC3), RHIMIDRAFT_235700 (A0A2G4T1R1)
  L-proline + NADP(+) = (S)-1-pyrroline-5-carboxylate + NADPH + 2 H(+) [RHEA:14109]

Pathway: L-proline biosynthesis (amino-acid biosynthesis) in Rhizopus microsporus ATCC 52813.
